# Terpenoid backbone biosynthesis - Cupriavidus nantongensis
KEGG pathway cnan00900
Organism: Cupriavidus nantongensis (Prokaryotes > Bacteria > Betaproteobacteria > Cupriavidus)
Derived from the reference map by orthology, which does not show that the pathway is active here.
Class: Metabolism > Metabolism of terpenoids and polyketides

Terpenoids, also known as isoprenoids, are a large class of natural products consisting of isoprene (C5) units. There are two biosynthetic pathways, the mevalonate pathway and the non-mevalonate pathway or the MEP/DOXP pathway, for the terpenoid building blocks: isopentenyl diphosphate (IPP) and dimethylallyl diphosphate (DMAPP). The action of prenyltransferases then generates higher-order building blocks: geranyl diphosphate (GPP), farsenyl diphosphate (FPP), and geranylgeranyl diphosphate (GGPP), which are the precursors of monoterpenoids (C10), sesquiterpenoids (C15), and diterpenoids (C20), respectively. Condensation of these building blocks gives rise to the precursors of sterols (C30) and carotenoids (C40). The MEP/DOXP pathway is absent in higher animals and fungi, but in green plants the MEP/DOXP and mevalonate pathways co-exist in separate cellular compartments. The MEP/DOXP pathway, operating in the plastids, is responsible for the formation of essential oil monoterpenes and linalyl acetate, some sesquiterpenes, diterpenes, and carotenoids and phytol. The mevalonate pathway, operating in the cytosol, gives rise to triterpenes, sterols, and most sesquiterpenes.

C5 isoprenoid biosynthesis, non-mevalonate pathway (module M00096, partly present):
(1) D-Glyceraldehyde 3-phosphate + Pyruvate <=> 1-Deoxy-D-xylulose 5-phosphate. Pyruvate + D-Glyceraldehyde 3-phosphate <=> 1-Deoxy-D-xylulose 5-phosphate + CO2 (R05636, EC 2.2.1.7). Catalysed by 1-deoxy-D-xylulose-5-phosphate synthase: A2G96_17305.
(2) 1-Deoxy-D-xylulose 5-phosphate => 2-C-Methyl-D-erythritol 4-phosphate. 2-C-Methyl-D-erythritol 4-phosphate + NADP+ <=> 1-Deoxy-D-xylulose 5-phosphate + NADPH + H+ (R05688, EC 1.1.1.267). Catalysed by 1-deoxy-D-xylulose-5-phosphate reductoisomerase: A2G96_13930.
(3) 2-C-Methyl-D-erythritol 4-phosphate => 4-(Cytidine 5'-diphospho)-2-C-methyl-D-erythritol. 2-C-Methyl-D-erythritol 4-phosphate + CTP <=> 4-(Cytidine 5'-diphospho)-2-C-methyl-D-erythritol + Diphosphate (R05633, EC 2.7.7.60). Catalysed by 2-C-methyl-D-erythritol 4-phosphate cytidylyltransferase: A2G96_10355.
(4) 4-(Cytidine 5'-diphospho)-2-C-methyl-D-erythritol => 2-Phospho-4-(cytidine 5'-diphospho)-2-C-methyl-D-erythritol. 4-(Cytidine 5'-diphospho)-2-C-methyl-D-erythritol + ATP <=> 2-Phospho-4-(cytidine 5'-diphospho)-2-C-methyl-D-erythritol + ADP (R05634, EC 2.7.1.148). Catalysed by 4-diphosphocytidyl-2-C-methyl-D-erythritol kinase: ipk (A2G96_03000).
(5) 2-Phospho-4-(cytidine 5'-diphospho)-2-C-methyl-D-erythritol => 2-C-Methyl-D-erythritol 2,4-cyclodiphosphate. 2-Phospho-4-(cytidine 5'-diphospho)-2-C-methyl-D-erythritol <=> 2-C-Methyl-D-erythritol 2,4-cyclodiphosphate + CMP (R05637, EC 4.6.1.12). Catalysed by 2-C-methyl-D-erythritol 2,4-cyclodiphosphate synthase: A2G96_10360.
(6) 2-C-Methyl-D-erythritol 2,4-cyclodiphosphate => 1-Hydroxy-2-methyl-2-butenyl 4-diphosphate. 2-C-Methyl-D-erythritol 2,4-cyclodiphosphate + 2 Reduced ferredoxin <=> 1-Hydroxy-2-methyl-2-butenyl 4-diphosphate + H2O + 2 Oxidized ferredoxin (R08689, EC 1.17.7.1). Catalysed by (E)-4-hydroxy-3-methylbut-2-enyl-diphosphate synthase: ispG (A2G96_15260). Alternatively: 1-Hydroxy-2-methyl-2-butenyl 4-diphosphate + H2O + Oxidized flavodoxin <=> 2-C-Methyl-D-erythritol 2,4-cyclodiphosphate + Reduced flavodoxin (R10859, EC 1.17.7.3). Catalysed by (E)-4-hydroxy-3-methylbut-2-enyl-diphosphate synthase: ispG.
(7) 1-Hydroxy-2-methyl-2-butenyl 4-diphosphate => Isopentenyl diphosphate. 1-Hydroxy-2-methyl-2-butenyl 4-diphosphate + 2 Reduced ferredoxin + 2 H+ <=> Isopentenyl diphosphate + 2 Oxidized ferredoxin + H2O (R05884, EC 1.17.7.4). Catalysed by 4-hydroxy-3-methylbut-2-en-1-yl diphosphate reductase: ispH (A2G96_19010), A2G96_29035.
(8) Isopentenyl diphosphate <=> Dimethylallyl diphosphate. Reaction R01123. No gene is listed for this step.

C10-C20 isoprenoid biosynthesis, bacteria (module M00364, partly present):
(1) Dimethylallyl diphosphate + Isopentenyl diphosphate => Geranyl diphosphate. Dimethylallyl diphosphate + Isopentenyl diphosphate <=> Diphosphate + Geranyl diphosphate (R01658, EC 2.5.1.1). Catalysed by farnesyl diphosphate synthase: A2G96_17310.
(2) Geranyl diphosphate + Isopentenyl diphosphate => trans,trans-Farnesyl diphosphate. Geranyl diphosphate + Isopentenyl diphosphate <=> Diphosphate + trans,trans-Farnesyl diphosphate (R02003, EC 2.5.1.10). Catalysed by farnesyl diphosphate synthase: A2G96_17310.
(3) trans,trans-Farnesyl diphosphate + Isopentenyl diphosphate => Geranylgeranyl diphosphate. Reaction R02061. No gene is listed for this step.

Further reactions:
  Acetyl-CoA <=> Acetoacetyl-CoA. 2 Acetyl-CoA <=> CoA + Acetoacetyl-CoA (R00238, EC 2.3.1.9). Catalysed by acetyl-CoA C-acetyltransferase: A2G96_23775, A2G96_24900, A2G96_30330, A2G96_01930, A2G96_07170, A2G96_09330, A2G96_10265, A2G96_10300, A2G96_10795.
  trans-Anhydromevalonate 5-phosphate => Isopentenyl phosphate. trans-Anhydromevalonate 5-phosphate <=> Isopentenyl phosphate + CO2 (R12895, EC 4.1.1.126). Catalysed by flavin prenyltransferase: A2G96_20540.
  1-Hydroxy-2-methyl-2-butenyl 4-diphosphate => Dimethylallyl diphosphate. Dimethylallyl diphosphate + 2 Oxidized ferredoxin + H2O <=> 1-Hydroxy-2-methyl-2-butenyl 4-diphosphate + 2 Reduced ferredoxin + 2 H+ (R08210, EC 1.17.7.4). Catalysed by 4-hydroxy-3-methylbut-2-en-1-yl diphosphate reductase: ispH, A2G96_29035.
  trans,trans-Farnesyl diphosphate => di-trans,poly-cis-Undecaprenyl diphosphate. trans,trans-Farnesyl diphosphate + 8 Isopentenyl diphosphate <=> di-trans,poly-cis-Undecaprenyl diphosphate + 8 Diphosphate (R06447, EC 2.5.1.31). Catalysed by undecaprenyl diphosphate synthase: A2G96_13940.
  trans,trans-Farnesyl diphosphate => all-trans-Octaprenyl diphosphate. trans,trans-Farnesyl diphosphate + 5 Isopentenyl diphosphate <=> all-trans-Octaprenyl diphosphate + 5 Diphosphate (R09248, EC 2.5.1.90). Catalysed by octaprenyl-diphosphate synthase: A2G96_20065.
  S-Farnesyl protein => Protein C-terminal S-farnesyl-L-cysteine. S-Farnesyl protein + H2O <=> Protein C-terminal S-farnesyl-L-cysteine + Peptide (R09845, EC 3.4.24.84). Catalysed by STE24 endopeptidase: A2G96_17185.
